Cell cycle organisation > mitosis and meiosis > sister chromatid separation > spindle assembly checkpoint machinery > checkpoint protein (MAD1)
Citrus clementina, MapMan bin assignment (PLAZA 5.0)

Identifier: 13.3.4.5.3
Parent bin: Cell cycle organisation > mitosis and meiosis > sister chromatid separation > spindle assembly checkpoint machinery

Genes assigned to this bin (1):
- LOC18040538 (mitotic spindle checkpoint protein MAD1)
